Pyridoxal phosphate biosynthesis in Jinshanibacter zhutongyuii CF-458

Genome GCF_004295645.1 (Gammaproteobacteria); 6 of 8 orthologous groups present.

- PdxB, 4-phosphoerythronate dehydrogenase (COG1052; EC 1.1.1.290): EKN56_RS00295 (WP_130589987.1, 324 aa), EKN56_RS00480 (WP_130590021.1, 324 aa), EKN56_RS02210 (WP_130590309.1, 318 aa), EKN56_RS07460 (WP_130591199.1, 328 aa)
  4-phospho-D-erythronate + NAD(+) = (R)-3-hydroxy-2-oxo-4-phosphooxybutanoate + NADH + H(+)
- dxs, Deoxyxylulose-5-phosphate synthase (COG1154; EC 2.2.1.7): EKN56_RS04510 (WP_130590711.1, 621 aa)
  D-glyceraldehyde 3-phosphate + pyruvate + H(+) = 1-deoxy-D-xylulose 5-phosphate + CO2
- pdxA, 4-hydroxy-L-threonine phosphate dehydrogenase PdxA (COG1995; EC 1.1.1.262): EKN56_RS10045 (WP_130591652.1, 327 aa), EKN56_RS14100 (WP_130592365.1, 331 aa), EKN56_RS14740 (WP_130592479.1, 337 aa)
  4-(phosphooxy)-L-threonine + NAD(+) = 3-amino-2-oxopropyl phosphate + CO2 + NADH
- pdxJ, Pyridoxine 5'-phosphate synthase PdxJ (COG0854; EC 2.6.99.2): EKN56_RS12355 (WP_130592053.1, 243 aa)
  3-amino-2-oxopropyl phosphate + 1-deoxy-D-xylulose 5-phosphate = pyridoxine 5'-phosphate + phosphate + 2 H2O + H(+)
- pdxK, Pyridoxal/pyridoxine/pyridoxamine kinase (COG2240; EC 2.7.1.35): EKN56_RS08465 (WP_130591376.1, 286 aa)
  pyridoxal + ATP = pyridoxal 5'-phosphate + ADP + H(+)
- pdxH, Pyridoxine/pyridoxamine 5'-phosphate oxidase (COG0259; EC 1.4.3.5): EKN56_RS08475 (WP_130591378.1, 217 aa)
  (1) pyridoxamine 5'-phosphate + O2 + H2O = pyridoxal 5'-phosphate + H2O2 + NH4(+). (2) pyridoxine 5'-phosphate + O2 = pyridoxal 5'-phosphate + H2O2
Not found in this genome: SNZ1 (COG0214), SNZ2 (COG0311)
